Organism: Tenderia electrophaga (SeqCode). Proteins placed by automatic annotation (unreviewed entries).

Sub-pathway: KDO(2)-lipid A from CMP-3-deoxy-D-manno-octulosonate and lipid IV(A)
Step 3 of 4: Kdo2-lipid IVA acyltransferase (EC 2.3.1.241). Genes: lpxL (Tel_02955, A0A0S2TAN5)
  an alpha-Kdo-(2->4)-alpha-Kdo-(2->6)-lipid IVA + a fatty acyl-[ACP] = an alpha-Kdo-(2->4)-alpha-Kdo-(2->6)-(acyl)-lipid IVA + holo-[ACP] [RHEA:69396]

Not placed at a step:
Other members. Genes: acpP (Tel_09460, A0A0S2TI32)

Pathway: KDO(2)-lipid A biosynthesis (glycolipid biosynthesis) in Tenderia electrophaga (SeqCode).
